Organism: Paranoxybacillus vitaminiphilus. Proteins placed by automatic annotation (unreviewed entries).

Sub-pathway: prephenate from chorismate
Step 1 of 1: chorismate mutase (EC 5.4.99.5). Genes: B0I26_102148 (A0A327YVX2)
  chorismate = prephenate [RHEA:13897]

Pathway: prephenate biosynthesis (metabolic intermediate biosynthesis) in Paranoxybacillus vitaminiphilus.
